TCA cycle, glyoxylate bypass in Cognaticolwellia beringensis NB097-1

Genome GCF_002076895.1 (Gammaproteobacteria); 2 of 2 orthologous groups present.

- AceA, Isocitrate lyase (COG2224; EC 4.1.3.1): B5D82_RS01240 (WP_081148573.1, 527 aa)
- AceB, Malate synthase (COG2225; EC 2.3.3.9): B5D82_RS01220 (WP_081148567.1, 724 aa), B5D82_RS17170 (WP_081153259.1, 727 aa), B5D82_RS18870 (WP_081153904.1, 727 aa)
